Propanoate metabolism - Clostridium baratii
KEGG pathway cbv00640
Organism: Clostridium baratii (Prokaryotes > Bacteria > Clostridia > Clostridium)
Projected from a reference pathway through KEGG orthologs, so not all of it need apply to this organism.
Class: Metabolism > Carbohydrate metabolism

[Reactions]
- Propanoyl-CoA <=> Propenoyl-CoA. Electron-transferring flavoprotein + Propanoyl-CoA <=> Reduced electron-transferring flavoprotein + Propenoyl-CoA (R04432, EC 1.3.8.1). Catalysed by butyryl-CoA dehydrogenase: U729_1464.
- Propanoyl phosphate <=> Propanoyl-CoA. Propanoyl-CoA + Orthophosphate <=> Propanoyl phosphate + CoA (R00921, EC 2.3.1.8). Catalysed by phosphate acetyltransferase: pta (U729_2826).
- 2-Oxobutanoate <=> Propanoyl-CoA. 2-Oxobutanoate + CoA <=> Propanoyl-CoA + Formate (R06987, EC 2.3.1.54). Catalysed by formate C-acetyltransferase: pflB (U729_2032).
- Enzyme N6-(dihydrolipoyl)lysine => Enzyme N6-(lipoyl)lysine. Enzyme N6-(dihydrolipoyl)lysine + NAD+ <=> Enzyme N6-(lipoyl)lysine + NADH + H+ (R07618, EC 1.8.1.4). Catalysed by dihydrolipoyl dehydrogenase: lpdA (U729_2127).
- Propanoate <=> Propanoyl phosphate. ATP + Propanoate <=> ADP + Propanoyl phosphate (R01353, EC 2.7.2.1). Catalysed by acetate kinase: ackA (U729_262), ackA (U729_2825).
- Acetyl-CoA => Malonyl-CoA. ATP + Acetyl-CoA + HCO3- <=> ADP + Orthophosphate + Malonyl-CoA (R00742, EC 6.4.1.2). Catalysed by acetyl-CoA carboxylase, biotin carboxylase subunit: accC (U729_2536); acetyl-CoA carboxylase carboxyl transferase subunit alpha: accA (U729_2538); acetyl-CoA carboxylase carboxyl transferase subunit beta: accD (U729_2537); acetyl-CoA carboxylase biotin carboxyl carrier protein: accB (U729_2534).
- 2-Hydroxybutanoic acid <=> 2-Oxobutanoate. 2-Hydroxybutanoic acid + NAD+ <=> 2-Oxobutanoate + NADH + H+ (R01000, EC 1.1.1.27). Catalysed by L-lactate dehydrogenase: U729_2036, U729_878.
- Methylglyoxal => Hydroxyacetone. Methylglyoxal + NADPH + H+ <=> Hydroxyacetone + NADP+ (R02528, EC 1.1.1.-). Catalysed by NADP-dependent alcohol dehydrogenase: U729_1772.
- Propane-1,2-diol <=> (S)-Lactaldehyde. Propane-1,2-diol + NAD+ <=> (S)-Lactaldehyde + NADH + H+ (R02257, EC 1.1.1.77). Catalysed by lactaldehyde reductase: fucO (U729_293).
- Propanal => Propane-1-ol. Propane-1-ol + NAD+ <=> Propanal + NADH + H+ (R02377, EC 1.1.1.202). Catalysed by 1,3-propanediol dehydrogenase: dhaT (U729_86).

[Compounds on the reference map, across all species]
Acetyl-CoA; Oxaloacetate; Succinate; Thiamin diphosphate; Malonyl-CoA; Succinyl-CoA; beta-Alanine; Propanoyl-CoA; 2-Oxobutanoate; Glycerone phosphate; Propanoate; (S)-Lactate; 3-Oxopropanoate; (S)-Lactaldehyde; Propanal; Acrylic acid; Methylglyoxal; Propane-1,2-diol; (S)-Methylmalonyl-CoA; Propynoate; Lactoyl-CoA; Propenoyl-CoA; 3-Hydroxypropanoate; (R)-Methylmalonyl-CoA; Methylmalonate; 2-Methylcitrate; beta-Alanyl-CoA; Propanoyl phosphate; (Z)-But-2-ene-1,2,3-tricarboxylate; (2S,3R)-3-Hydroxybutane-1,2,3-tricarboxylate; Hydroxyacetone; 3-Hydroxypropionyl-CoA; Propane-1-ol; Propionyladenylate; 2-Hydroxybutanoic acid; 3-Oxopropionyl-CoA; (S)-Methylmalonate semialdehyde; Enzyme N6-(lipoyl)lysine; Enzyme N6-(dihydrolipoyl)lysine; 2-(alpha-Hydroxypropyl)thiamine diphosphate; Enzyme N6-(S-propyldihydrolipoyl)lysine; 2-Methyl-trans-aconitate

[Related pathways]
- Glycolysis / Gluconeogenesis; Citrate cycle (TCA cycle); Glycine, serine and threonine metabolism; Cysteine and methionine metabolism; Valine, leucine and isoleucine degradation; beta-Alanine metabolism; Pyruvate metabolism; C5-Branched dibasic acid metabolism; Pantothenate and CoA biosynthesis
